16bestgem Undaria pinnatifida: PWY1ZNC-1
Organism: Undaria pinnatifida
4 reactions and 10 genes.

reaction | equation | compartment | EC | gene rule | PMID
ATP:sulfate adenylyltransferase | ATP + H+ + sulfate <=> adenosine 5'-phosphosulfate + diphosphate | cytosol | - | (UNPIN0011CG0080) or (UNPIN0503CG0040 and UNPIN1906CG0020 and UNPIN1391CG0010) or (UNPIN0527CG0020) or (UNPIN1906CG0020 and UNPIN1391CG0010) or (UNPIN1044CG0010) | -
ATP:adenylylsulfate 3'-phosphotransferase | adenosine 5'-phosphosulfate + ATP => H+ + 3'-phosphoadenylyl-sulfate + ADP | cytosol | - | (UNPIN0011CG0080) or (UNPIN0527CG0020) or (UNPIN0503CG0040 and UNPIN1906CG0020 and UNPIN1391CG0010) or (UNPIN1906CG0020 and UNPIN1391CG0010) or (UNPIN0038CG0020) | -
1.8.4.8-RXN | 3'-phosphoadenylyl-sulfate + a reduced thioredoxin => adenosine 3',5'-bisphosphate + sulfite + an oxidized thioredoxin + 2 H+ | cytosol | - | UNPIN0120CG0180 | -
SULFITE-REDUCTASE-FERREDOXIN-RXN | sulfite + 6 a reduced ferredoxin [iron-sulfur] cluster + 8 H+ => hydrogen sulfide + 6 an oxidized ferredoxin [iron-sulfur] cluster + 3 H2O | cytosol | - | (UNPIN0913CG0030) or (UNPIN0913CG0030 and UNPIN0611CG0130) | -